Redox homeostasis > ascorbate-based redox regulation > cytosolic ascorbate peroxidase (APX)
Spirodela polyrhiza, MapMan bin assignment (MapMan store resource 545)

Identifier: 10.5.1
Parent bin: Redox homeostasis > ascorbate-based redox regulation

Genes assigned to this bin (2):
- spipo23g0031500
- spipo0g0129600
